Organism: Lotus japonicus
Source: MapMan bin assignment (PLAZA 5.0)

Catalytic subunit (2):
Lj1g0017329, Lj6g0017314

Regulatory subunit (1):
Lj4g0026910

MapMan bin: Amino acid metabolism > biosynthesis > aspartate family > aspartate-derived amino acids > isoleucine > acetolactate synthase complex
Identifier: 4.1.2.2.8.3
Parent bin: Amino acid metabolism > biosynthesis > aspartate family > aspartate-derived amino acids > isoleucine
Child terms with annotated genes: Amino acid metabolism > biosynthesis > aspartate family > aspartate-derived amino acids > isoleucine > acetolactate synthase complex > catalytic subunit (2); Amino acid metabolism > biosynthesis > aspartate family > aspartate-derived amino acids > isoleucine > acetolactate synthase complex > regulatory subunit (1)
